2740517.4 (emmamglass/ProbioticsAndWomensHealth): Tryptophan metabolism
Organism: Pseudomonas urethralis
21 reactions and 34 genes.
The model file names no subsystems; reactions are grouped by the subsystem or pathway that their identifiers have in BiGG, VMH, KEGG or MetaCyc, so a group may be only a fragment of its pathway.
The model names genes by KEGG entries, such as ppb:PPUBIRD1_0143. These are probably homologs, not this organism's own genes.

1. Hydorogen-peroxide:hydrogen-peroxide oxidoreductase, EC 1.11.1.21, 1.11.1.6
   2 3-Hydroxyanthranilate + 4 O2 -> 2 O2- + Cinnavalininate + 2 H2O2 + 2 H+  (cytosol)
   Genes: ppb:PPUBIRD1_0143 or mnv:MNVI_10900 or scb:SCAB_17231 or ppun:PP4_21250 or ppt:PPS_0477 or bpdz:BBN53_00935 or ppw:PputW619_2390

2. L-Tryptophan:oxygen 2-oxidoreductase(decarboxylating), EC 1.13.12.3
   L-Tryptophan + O2 -> Indole-3-acetamide + H2O + CO2  (cytosol)
   Genes: ppx:T1E_2997 or ag:AAA25852

3. Indole Acetamide Hydrolase, EC 3.5.1.4
   Indole-3-acetamide + H2O -> NH3 + Indoleacetate  (cytosol)
   Genes: ppw:PputW619_2551 or pmon:X969_14285 or lagg:B0E33_10030 or mvq:MYVA_1393 or vei:Veis_0353

4. Indole-3-acetaldehyde:NAD+ oxidoreductase, EC 1.2.1.3
   Indoleacetaldehyde + H2O + NAD <-> Indoleacetate + NADH + 2 H+  (cytosol)
   Genes: bxe:Bxe_A0172 or palk:PSAKL28_23970 or sld:T261_0279 or ppu:PP_5258 or cnc:CNE_BB1p05400 or avl:AvCA_18440 or bpx:BUPH_04506

5. 3-Indoleacetonitrile aminohydrolase, EC 3.5.5.1
   3-Indoleacetonitrile + 2 H2O <-> NH3 + Indoleacetate  (cytosol)
   Genes: dar:Daro_3329

6. Aromatic-L-amino-acid decarboxylase, EC 4.1.1.105, 4.1.1.28
   L-Tryptophan + H+ -> Tryptamine + CO2  (cytosol)
   Genes: ppun:PP4_33460

7. Tryptamine:Oxygen Oxidoreductase(Deaminating), EC 1.4.3.22, 1.4.3.4, 1.4.3.6
   H2O + O2 + Tryptamine -> NH3 + H2O2 + Indoleacetaldehyde  (cytosol)
   Genes: psv:PVLB_02265

8. 5-Hydroxy-L-tryptophan decarboxy-lyase, EC 4.1.1.28
   5-Hydroxy-L-tryptophan + H+ -> Serotonin + CO2  (cytosol)
   Genes: ppun:PP4_33460

9. Serotonin Oxidase, EC 1.4.3.4
   H2O + O2 + Serotonin -> NH3 + H2O2 + 5-Hydroxyindoleacetaldehyde  (cytosol)
   Genes: psv:PVLB_02265

10. 5-Hydroxyindoleacetaldehyde:NAD+ oxidoreductase, EC 1.2.1.3
   5-Hydroxyindoleacetaldehyde + H2O + NAD <-> 5-Hydroxyindoleacetate + NADH + 2 H+  (cytosol)
   Genes: bxe:Bxe_A0172 or palk:PSAKL28_23970 or sld:T261_0279 or ppu:PP_5258 or cnc:CNE_BB1p05400 or avl:AvCA_18440 or bpx:BUPH_04506

11. 2-Oxoadipate Dehydrogenase Complex, EC 1.2.4.2, 1.8.1.4, 2.3.1.61
   NAD + CoA + 2-Oxoadipate <-> NADH + CO2 + Glutaryl-CoA  (cytosol)
   Genes: psv:PVLB_16295

12. Arylformamidase, EC 3.5.1.9
   N-Formylkynurenine + H2O <-> L-Kynurenine + Formate + H+  (cytosol)
   Genes: skr:BRX40_17820

13. Aryl-formylamine amidohydrolase, EC 3.5.1.9
   5-Hydroxy-N-formylkynurenine + H2O <-> Formate + H+ + 5-Hydroxykynurenine  (cytosol)
   Genes: skr:BRX40_17820

14. N-Formylanthranilate amidohydrolase, EC 3.5.1.9
   Formylanthranilate + H2O <-> Formate + H+ + Anthranilate  (cytosol)
   Genes: skr:BRX40_17820

15. 5-Hydroxykynurenamine decarboxy-lyase, EC 4.1.1.28
   5-Hydroxykynurenine + H+ -> 5-Hydroxykynurenamine + CO2  (cytosol)
   Genes: ppun:PP4_33460

16. 5-Hydroxykynurenamine:Oxygen Oxidoreductase(Deaminating)(Flavin-Containing), EC 1.4.3.4
   5-Hydroxykynurenamine + O2 -> Quinoline-4,6-diol + NH3 + H2O2  (cytosol)
   Genes: psv:PVLB_02265

17. 3-Hydroxykynurenamine:Oxygen Oxidoreductase(Deaminating)(Flavin-Containing), EC 1.4.3.4
   3-Hydroxykynurenamine + O2 -> Quinoline-4,8-diol + NH3 + H2O2  (cytosol)
   Genes: psv:PVLB_02265

18. 3-Hydroxyanthranilate:oxygen 3,4-oxidoreductase (decyclizing), EC 1.13.11.6
   O2 + 3-Hydroxyanthranilate -> 2-Amino-3-carboxymuconate semialdehyde  (cytosol)
   Genes: pcq:PcP3B5_23530

19. 2-Amino-3-carboxymuconate semialdehyde carboxy-lyase, EC 4.1.1.45
   2-Amino-3-carboxymuconate semialdehyde + H+ -> CO2 + 2-Aminomuconate semialdehyde  (cytosol)
   Genes: pcq:PcP3B5_23540

20. 2-Aminomuconate semialdehyde:NAD+ 6-oxidoreductase, EC 1.2.1.32
   2-Aminomuconate semialdehyde + H2O + NAD <-> NADH + 2 H+ + o-Aminomuconate  (cytosol)
   Genes: pcq:PcP3B5_23470

21. 2-Aminomuconate Aminohydrolase, EC 3.5.99.5
   o-Aminomuconate + H2O -> 4-Oxalocrotonate + NH3  (cytosol)
   Genes: pcq:PcP3B5_23520 or asw:CVS48_11360 or sufl:FIL70_14010 or xba:C7S18_00565 or thes:FHQ07_01255

Genes: bxe:Bxe_A0172, palk:PSAKL28_23970, sld:T261_0279, ppu:PP_5258, cnc:CNE_BB1p05400, avl:AvCA_18440, bpx:BUPH_04506, ppw:PputW619_2551, pmon:X969_14285, lagg:B0E33_10030, mvq:MYVA_1393, vei:Veis_0353, ppb:PPUBIRD1_0143, mnv:MNVI_10900, scb:SCAB_17231, ppun:PP4_21250, ppt:PPS_0477, bpdz:BBN53_00935, ppw:PputW619_2390, ppx:T1E_2997, ag:AAA25852, pcq:PcP3B5_23520, asw:CVS48_11360, sufl:FIL70_14010, xba:C7S18_00565, thes:FHQ07_01255, ppun:PP4_33460, pcq:PcP3B5_23470, psv:PVLB_16295, pcq:PcP3B5_23540, skr:BRX40_17820, psv:PVLB_02265, dar:Daro_3329, pcq:PcP3B5_23530